# DNA replication - Shewanella sediminis
KEGG pathway sse03030
Organism: Shewanella sediminis (Prokaryotes > Bacteria > other Gammaproteobacteria > Shewanella)
The steps and any description are KEGG's general ones. This genome's genes are matched to them by orthology.
Class: Genetic Information Processing > Replication and repair

[Genes]
Ssed_1752: exonuclease, RNase T and DNA polymerase III [K02342; EC 2.7.7.7]
Ssed_1993: DNA-directed DNA polymerase [K02342; EC 2.7.7.7]
Ssed_2322: exonuclease, RNase T and DNA polymerase III [K02342; EC 2.7.7.7]
Ssed_2410: DNA-directed DNA polymerase [K02342; EC 2.7.7.7]
Ssed_3146: DNA-directed DNA polymerase [K02337; EC 2.7.7.7]
Ssed_2852: DNA-directed DNA polymerase [K02343; EC 2.7.7.7]
Ssed_2647: DNA-directed DNA polymerase [K02341; EC 2.7.7.7]
Ssed_3481: DNA-directed DNA polymerase [K02340; EC 2.7.7.7]
Ssed_1009: DNA polymerase III chi subunit, HolC [K02339; EC 2.7.7.7]
Ssed_0007: DNA-directed DNA polymerase [K02338; EC 2.7.7.7]
Ssed_0762: replicative DNA helicase [K02314; EC 5.6.2.3]
Ssed_1073: DNA primase [K02316; EC 2.7.7.101]
Ssed_4025: single-strand binding protein [K03111]
Ssed_1491: conserved hypothetical ribonuclease HI [K03469; EC 3.1.26.4]
Ssed_1992: Ribonuclease H [K03469; EC 3.1.26.4]
Ssed_3147: Ribonuclease H [K03470; EC 3.1.26.4]
Ssed_0096: DNA-directed DNA polymerase [K02335; EC 2.7.7.7]
Ssed_1738: DNA ligase (NAD(+)) [K01972; EC 6.5.1.2]
